# Galactose metabolism - Lagopus muta (rock ptarmigan)
KEGG pathway lmut00052
Organism: Lagopus muta (rock ptarmigan) (Eukaryotes > Animals > Birds > Galliformes)
Derived from the reference map by orthology, which does not show that the pathway is active here.
Class: Metabolism > Carbohydrate metabolism

[Galactose degradation, Leloir pathway, galactose => alpha-D-glucose-1P (module M00632, complete in this genome)]
Step 1: D-Galactose <=> alpha-D-Galactose (R10619, EC 5.1.3.3). Catalysed by aldose 1-epimerase: GALM (125689263).
Step 2: alpha-D-Galactose => alpha-D-Galactose 1-phosphate. ATP + alpha-D-Galactose <=> ADP + alpha-D-Galactose 1-phosphate (R01092, EC 2.7.1.6). Catalysed by galactokinase: GALK1 (125702161).
Step 3: alpha-D-Galactose 1-phosphate + UDP-glucose <=> UDP-alpha-D-galactose + D-Glucose 1-phosphate. UDP-glucose + alpha-D-Galactose 1-phosphate <=> D-Glucose 1-phosphate + UDP-alpha-D-galactose (R00955, EC 2.7.7.12). Catalysed by UDPglucose--hexose-1-phosphate uridylyltransferase: GALT (125687076).
Step 4: UDP-alpha-D-galactose <=> UDP-glucose. UDP-glucose <=> UDP-alpha-D-galactose (R00291, EC 5.1.3.2). Catalysed by UDP-glucose 4-epimerase: GALE (125703805).

[Further reactions]
D-Galactose <=> Galactitol. D-Galactose + NADH + H+ <=> Galactitol + NAD+ (R01093, EC 1.1.1.21). Catalysed by aldehyde reductase: 125703061, 125703116, 125703121.
D-Tagatose 6-phosphate <=> D-Tagatose 1,6-bisphosphate. D-Tagatose 6-phosphate + ATP <=> D-Tagatose 1,6-bisphosphate + ADP (R03236, EC 2.7.1.11). Catalysed by 6-phosphofructokinase 1: PFKM (125685496), PFKP (125696454), PFKL (125697314).
D-Tagatose 6-phosphate <=> D-Tagatose 1,6-bisphosphate. CTP + D-Tagatose 6-phosphate <=> CDP + D-Tagatose 1,6-bisphosphate (R03237, EC 2.7.1.11). Catalysed by 6-phosphofructokinase 1: PFKM, PFKP, PFKL.
D-Tagatose 6-phosphate <=> D-Tagatose 1,6-bisphosphate. UTP + D-Tagatose 6-phosphate <=> UDP + D-Tagatose 1,6-bisphosphate (R03238, EC 2.7.1.11). Catalysed by 6-phosphofructokinase 1: PFKM, PFKP, PFKL.
D-Tagatose 6-phosphate <=> D-Tagatose 1,6-bisphosphate. ITP + D-Tagatose 6-phosphate <=> IDP + D-Tagatose 1,6-bisphosphate (R03239, EC 2.7.1.11). Catalysed by 6-phosphofructokinase 1: PFKM, PFKP, PFKL.
D-Galactose <=> Galactitol. D-Galactose + NADPH + H+ <=> Galactitol + NADP+ (R01095, EC 1.1.1.21). Catalysed by aldehyde reductase: 125703061, 125703116, 125703121.
UDP-alpha-D-galactose => Lactose. UDP-alpha-D-galactose + D-Glucose <=> UDP + Lactose (R00503, EC 2.4.1.22). Catalysed by beta-1,4-galactosyltransferase 1: B4GALT1 (125686500); beta-1,4-galactosyltransferase 2: B4GALT2 (125693023).
Lactose => alpha-D-Glucose + D-Galactose. Lactose + H2O <=> alpha-D-Glucose + D-Galactose (R01678, EC 3.2.1.108, 3.2.1.23). Catalysed by lactase-phlorizin hydrolase: LCT (125696719); beta-galactosidase: GLB1 (125696431).
alpha-D-Glucose <=> alpha-D-Glucose 6-phosphate. ATP + alpha-D-Glucose <=> ADP + alpha-D-Glucose 6-phosphate (R01786, EC 2.7.1.1, 2.7.1.2). Catalysed by hexokinase: 125685178, 125693566, 125693658, HK3 (125700113); glucokinase: GCK (125685174).
alpha-D-Glucose 6-phosphate <=> alpha-D-Glucose. alpha-D-Glucose 6-phosphate + H2O <=> alpha-D-Glucose + Orthophosphate (R01788, EC 3.1.3.9). Catalysed by glucose-6-phosphatase: G6PC1 (125684716), G6PC2 (125697061).
alpha-D-Galactosyl-(1->3)-1D-myo-inositol <=> D-Galactose + myo-Inositol. alpha-D-Galactosyl-(1->3)-1D-myo-inositol + H2O <=> myo-Inositol + D-Galactose (R01194, EC 3.2.1.22). Catalysed by alpha-galactosidase: GLA (125699817).
Raffinose => Sucrose. Raffinose + H2O <=> D-Galactose + Sucrose (R01103, EC 3.2.1.22). Catalysed by alpha-galactosidase: GLA.
Sucrose => D-Glucose + D-Fructose. Sucrose + H2O <=> D-Fructose + D-Glucose (R00801, EC 3.2.1.20). Catalysed by alpha-glucosidase: 125687970; maltase-glucoamylase: 125687598, SI (125697796); lysosomal alpha-glucosidase: 125700514, GAA (125702140); neutral alpha-glucosidase C: GANC (125694405).
Melibiose => D-Galactose + D-Glucose. Melibiose + H2O <=> D-Galactose + D-Glucose (R01101, EC 3.2.1.22). Catalysed by alpha-galactosidase: GLA.
Stachyose => D-Galactose + Raffinose. Stachyose + H2O <=> Raffinose + D-Galactose (R03634, EC 3.2.1.22). Catalysed by alpha-galactosidase: GLA.
D-Gal alpha 1->6D-Gal alpha 1->6D-Glucose => Melibiose + D-Galactose. D-Gal alpha 1->6D-Gal alpha 1->6D-Glucose + H2O <=> D-Galactose + Melibiose (R05549, EC 3.2.1.22). Catalysed by alpha-galactosidase: GLA.
D-Glucose 1-phosphate <=> UDP-glucose. UTP + D-Glucose 1-phosphate <=> Diphosphate + UDP-glucose (R00289, EC 2.7.7.9). Catalysed by UTP--glucose-1-phosphate uridylyltransferase: UGP2 (125688795).
D-Glucose 1-phosphate <=> alpha-D-Glucose 6-phosphate (R00959, EC 5.4.2.2). Catalysed by phosphoglucomutase: PGM1 (125693052); phosphoglucomutase / phosphopentomutase: PGM2 (125692216).
3-beta-D-Galactosyl-sn-glycerol <=> Glycerol + D-Galactose. 3-beta-D-Galactosyl-sn-glycerol + H2O <=> D-Galactose + Glycerol (R01104, EC 3.2.1.22). Catalysed by alpha-galactosidase: GLA.
Epimelibiose <=> D-Mannose + D-Galactose. Epimelibiose + H2O <=> D-Mannose + D-Galactose (R01329, EC 3.2.1.22). Catalysed by alpha-galactosidase: GLA.
Melibiitol <=> D-Sorbitol + D-Galactose. Melibiitol + H2O <=> D-Sorbitol + D-Galactose (R02926, EC 3.2.1.22). Catalysed by alpha-galactosidase: GLA.

[Modules complete in this genome]
Galactose degradation, Leloir pathway, galactose => alpha-D-glucose-1P (M00632)
UDP-Gal biosynthesis, Gal => UDP-Gal (M00554)
